# Borrelia parkeri HR1

Carbohydrate-active enzymes of this genome, by CAZy family (locus or protein name [GenBank protein]).
Taxonomy ID: 1435045
Lineage: cellular organisms; Bacteria; Pseudomonadati; Spirochaetota; Spirochaetia; Spirochaetales; Borreliaceae; Borrelia; Borrelia parkeri
Glycoside Hydrolases (GH) in 6 proteins; GlycosylTransferases (GT) in 6 proteins; Carbohydrate Esterases (CE) in 1 proteins; Carbohydrate-Binding Modules (CBM) in 2 proteins

GH3 (2): X966_03145 [AHE62933.1]; X966_00010 [AHE62350.1]
GH23 (1): X966_01305 [AHE62594.1]
GH63 (1): X966_01880 [AHE62706.1]
GH77 (1): X966_00800 [AHE62503.1]
GHnc (1): X966_02655 [AHE62846.1]
GT2 (1): X966_02900 [AHE62890.1]
GT4 (1): X966_02275 [AHE62775.1]
GT28 (1): X966_03930 [AHE63073.1]
GT51 (1): X966_03735 [AHE63041.1]
GT119 (2): X966_03670 [AHE63028.1]; X966_01520 [AHE62636.1]
CE9 (1): X966_00735 [AHE62490.1]
CBM50 (1): X966_03905 [AHE63068.1]
CBM50+CBM50 (1): X966_01320 [AHE62597.1]